3-deoxy-D-manno-octulosonate biosynthesis in Idiomarina loihiensis L2TR

Class: Carbohydrate biosynthesis. Proteins placed by automatic annotation (unreviewed entries).

Sub-pathway: 3-deoxy-D-manno-octulosonate from D-ribulose 5-phosphate
Step 2 of 3: 3-deoxy-8-phosphooctulonate synthase (EC 2.5.1.55). Genes: kdsA (IL0920, Q5QUZ7)
  D-arabinose 5-phosphate + phosphoenolpyruvate + H2O = 3-deoxy-alpha-D-manno-2-octulosonate-8-phosphate + phosphate [RHEA:14053]
